Organism: Carpinus fangiana
Source: MapMan bin assignment (PLAZA 5.0)

Genes assigned to this bin (1):
- Cfa015518

MapMan bin: Nutrient uptake > metal homeostasis > copper > regulation > copper homeostasis regulator (SPL7)
Identifier: 25.4.3.1.1
Parent bin: Nutrient uptake > metal homeostasis > copper > regulation
